Glycerol degradation via glycerol kinase pathway in Gluconobacter wancherniae NBRC 103581

Class: Polyol metabolism. Proteins placed by automatic annotation (unreviewed entries).

Sub-pathway: sn-glycerol 3-phosphate from glycerol
Step 1 of 1: glycerol kinase (EC 2.7.1.30). Genes: glpK (GWA01_01260, A0A511AW34)
  glycerol + ATP = sn-glycerol 3-phosphate + ADP + H(+) [RHEA:21644]
